Caprolactam degradation - Methylobacterium radiotolerans
KEGG pathway mrd00930
Organism: Methylobacterium radiotolerans (Prokaryotes > Bacteria > Alphaproteobacteria > Methylobacterium)
Derived from the reference map by orthology, which does not show that the pathway is active here.
Class: Metabolism > Xenobiotics biodegradation and metabolism

## Reactions
* epsilon-Caprolactone => 6-Hydroxyhexanoic acid. epsilon-Caprolactone + H2O <=> 6-Hydroxyhexanoic acid (R03751, EC 3.1.1.17). Catalysed by gluconolactonase: Mrad2831_0597, Mrad2831_2122, Mrad2831_4136, Mrad2831_5415, Mrad2831_5439, Mrad2831_6221.
* 5-Carboxy-2-pentenoyl-CoA => (3S)-3-Hydroxyadipyl-CoA. 5-Carboxy-2-pentenoyl-CoA + H2O <=> (3S)-3-Hydroxyadipyl-CoA (R06942, EC 4.2.1.17). Catalysed by enoyl-CoA hydratase: Mrad2831_3781; 3-hydroxyacyl-CoA dehydrogenase / enoyl-CoA hydratase / 3-hydroxybutyryl-CoA epimerase: Mrad2831_0006.
* (3S)-3-Hydroxyadipyl-CoA => 3-Oxoadipyl-CoA. (3S)-3-Hydroxyadipyl-CoA + NAD+ <=> 3-Oxoadipyl-CoA + NADH + H+ (R06941, EC 1.1.1.35). Catalysed by 3-hydroxyacyl-CoA dehydrogenase / enoyl-CoA hydratase / 3-hydroxybutyryl-CoA epimerase: Mrad2831_0006.
* Cyclohexyl isocyanide => N-Cyclohexylformamide. N-Cyclohexylformamide <=> Cyclohexyl isocyanide + H2O (R05771, EC 4.2.1.103). Catalysed by cyclohexyl-isocyanide hydratase: Mrad2831_1653, Mrad2831_3391.
